Organism: Lonicera japonica
Source: MapMan bin assignment (PLAZA 5.0)

Glutamate family (39):
Lj1A1083G27, Lj1A1105T22, Lj1A618G32, Lj1A876G36, Lj1C1202G13, Lj2A1046T54, Lj2A1048T54, Lj2A137G26, Lj2A240G35, Lj2A320T45, Lj2A394G34, Lj2C513T6, Lj2C88T11, Lj2C99G10, Lj3A1057G78, Lj3A735T49, Lj3A851T66, Lj3C963T11, Lj4A607T48, Lj4A737T61, Lj4A856T33, Lj4C163T19, Lj4C718T1, Lj5A193T104, Lj5C165G22,
Lj6A608T71, Lj6A64T35, Lj6A727T93, Lj7A106T18, Lj7A107G21, Lj7A233T12, Lj8A3T12, Lj8A78T46, Lj8C78T4, Lj9A361T59, Lj9A377G93, Lj9A414T84, Lj9C300T15, Lj9C477T17

Aspartate family (59):
Lj1A1103T61, Lj1A572G29, Lj1A687T18, Lj1A872G53, Lj1C49G14, Lj1C685T11, Lj1C685T12, Lj2A100T74, Lj2A1084T15, Lj2A27T67, Lj2A418T66, Lj2A424T68, Lj2A893T36, Lj2C115T7, Lj3A187G31, Lj3A728T53, Lj3C1015T9, Lj3C1034G14, Lj3C181G6, Lj3C650T5, Lj3C651T3, Lj3C730T4, Lj4A168T49, Lj4A750T29, Lj4A891G50,
Lj4C64T5, Lj4C914T8, Lj4P288T14, Lj5A185T60, Lj5A195T74, Lj5A286G23, Lj5A286G24, Lj6A645T38, Lj6A645T39, Lj6A736T83, Lj6C283G4, Lj6C614G9, Lj6C687T4, Lj7A234G38, Lj7A526G81, Lj7A616T60, Lj7A682G50, Lj7C240T12, Lj8A621G19, Lj8C103T21, Lj8C110T8, Lj8C155G9, Lj8C169T22, Lj9A323T50, Lj9A389T64,
Lj9C258G8, Lj9C323T5, Lj9C375G10, Lj9C571T6, Lj9P408T30, Lj9P479T33, Lj9P521T29, Lju124A5T22, Lju470A2T32

Pyruvate family (19):
Lj1A572G29 Lj1A617G82 Lj1A687T18 Lj1C685T11 Lj1C685T12 Lj2A27T67 Lj2A424T68 Lj2C222T2 Lj3A639T17 Lj3A640T23 Lj3C639T4 Lj4A168T49 Lj4A750T29 Lj6C614G9 Lj8A264G55 Lj8A266T18 Lj8A267T12 Lj8C103T21 Lj9P479T33

Serine family (18):
Lj1C888T3 Lj1C888T4 Lj2P259T13 Lj3A734T59 Lj4A232T48 Lj4C309G3 Lj4P233T12 Lj5A213T89 Lj5A47T39 Lj5C26G2 Lj6A608T68 Lj6C380T12 Lj7A653T48 Lj7C477G7 Lj8P177T19 Lj9A303T72 Lj9A321T83 Lju912A1T31

Shikimate family (43):
Lj1A1231T40 Lj1A221T48 Lj1A39T32 Lj1A723T13 Lj1A799T34 Lj1A914T43 Lj1C924T12 Lj2A1080G35 Lj2A1184T85 Lj2A267T59 Lj2C1160T10 Lj2C993G6 Lj3C781T0 Lj3C811G14 Lj3C860T0 Lj4A114T83 Lj4A222T51 Lj4C241G1 Lj4C491G3 Lj4C726T2 Lj4C866G0 Lj4C925G5 Lj4C98G11 Lj5A126T76 Lj5A435T23
Lj5A680T25 Lj5C235T6 Lj6A668G44 Lj6A668G45 Lj6A732T67 Lj7A438G55 Lj7A595G62 Lj7C483G0 Lj7C530T15 Lj7C733G5 Lj8A12G8 Lj8A136T94 Lj8A66T51 Lj8A69G13 Lj8C167T13 Lj8C60T2 Lj9A568G56 Lju41A59G25

MapMan bin: Amino acid metabolism > biosynthesis
Identifier: 4.1
Parent bin: Amino acid metabolism
Child terms with annotated genes: Amino acid metabolism > biosynthesis > glutamate family (39); Amino acid metabolism > biosynthesis > aspartate family (59); Amino acid metabolism > biosynthesis > pyruvate family (19); Amino acid metabolism > biosynthesis > serine family (18); Amino acid metabolism > biosynthesis > shikimate family (43)
